MapMan bin: Cell division > cell cycle organisation > cell cycle control > key regulatory protein (RBR)
Species: Beta vulgaris subsp. vulgaris
Database: MapMan bin assignment (MapMan store resource 534)
Identifier: 13.2.1.4
Parent bin: Cell division > cell cycle organisation > cell cycle control

Genes assigned to this bin (1):
- bv1_022190_dxhq
